Lycopene biosynthesis in Cuscuta australis

Class: Carotenoid biosynthesis. Proteins placed by automatic annotation (unreviewed entries).

Member: 15-cis-phytoene desaturase (EC 1.3.5.5). Genes: DM860_009164 (A0A328DA18)
  2 a plastoquinone + 15-cis-phytoene = 9,9',15-tri-cis-zeta-carotene + 2 a plastoquinol [RHEA:30287]
Member: 9,9'-di-cis-zeta-carotene desaturase (EC 1.3.5.6). Genes: DM860_007298 (A0A328E7H6)
  9,9'-di-cis-zeta-carotene + 2 a quinone = 7,7',9,9'-tetra-cis-lycopene + 2 a quinol [RHEA:30955]
Member: prolycopene isomerase (EC 5.2.1.13). Genes: DM860_010476 (A0A328E4Z3)
  7,7',9,9'-tetra-cis-lycopene = all-trans-lycopene [RHEA:30971]
